Organism: Hydrogenophaga aromaticivorans. Proteins placed by automatic annotation (unreviewed entries).

Sub-pathway: L-leucine from 3-methyl-2-oxobutanoate
Step 1 of 4: 2-isopropylmalate synthase (EC 2.3.3.13). Genes: leuA (F3K02_07660, A0A7Y8GUM1), leuA (F3K02_15920, A0A7Y8KYW6)
  3-methyl-2-oxobutanoate + acetyl-CoA + H2O = (2S)-2-isopropylmalate + CoA + H(+) [RHEA:21524]
Step 2 of 4: 3-isopropylmalate dehydratase (EC 4.2.1.33). Genes: leuC (F3K02_10745, A0A7Y8GX99), leuC (F3K02_05675, A0A7Y8KWP9), leuD (F3K02_10735, A0A7Y8KXW9)
  (2R,3S)-3-isopropylmalate = (2S)-2-isopropylmalate [RHEA:32287]
Step 3 of 4: 3-isopropylmalate dehydrogenase (EC 1.1.1.85). Genes: leuB (F3K02_10730, A0A7Y8KWP2)
  (2R,3S)-3-isopropylmalate + NAD(+) = 4-methyl-2-oxopentanoate + CO2 + NADH [RHEA:32271]
Step 4 of 4: branched-chain-amino-acid transaminase (EC 2.6.1.42). Genes: ilvE (F3K02_17405, A0A7Y8GY44)
  L-isoleucine + 2-oxoglutarate = (S)-3-methyl-2-oxopentanoate + L-glutamate [RHEA:24801]
  L-valine + 2-oxoglutarate = 3-methyl-2-oxobutanoate + L-glutamate [RHEA:24813]
  L-leucine + 2-oxoglutarate = 4-methyl-2-oxopentanoate + L-glutamate [RHEA:18321]

Pathway: L-leucine biosynthesis (amino-acid biosynthesis) in Hydrogenophaga aromaticivorans.
